MapMan bin: Lipid metabolism > glycerolipid synthesis > triacylglycerols
Species: Cyanidioschyzon merolae
Database: MapMan bin assignment (Mercator4 X4, Ensembl Plants 39)
Identifier: 5.2.9
Parent bin: Lipid metabolism > glycerolipid synthesis
Child terms with annotated genes: Lipid metabolism > glycerolipid synthesis > triacylglycerols > diacylglycerol O-acyltransferase (2)

Lipid metabolism > glycerolipid synthesis > triacylglycerols > diacylglycerol O-acyltransferase (2):
CYME_CME100C, CYME_CMQ199C
